Organism: Kytococcus sedentarius DSM 20547. Proteins placed by automatic annotation (unreviewed entries).

Sub-pathway: heme O from protoheme
Step 1 of 1: heme o synthase (EC 2.5.1.141). Genes: ctaB (Ksed_13220, C7NHJ6)
  heme b + (2E,6E)-farnesyl diphosphate + H2O = Fe(II)-heme o + diphosphate [RHEA:28070]

Pathway: heme O biosynthesis (porphyrin-containing compound metabolism) in Kytococcus sedentarius DSM 20547.
